GMP biosynthesis in Methylobacterium oryzae CBMB20

Class: Purine metabolism. Proteins placed by automatic annotation (unreviewed entries).

Sub-pathway: GMP from XMP (L-Gln route)
Step 1 of 1: GMP synthase (glutamine-hydrolyzing) (EC 6.3.5.2). Genes: guaA (MOC_0607, A0A089NLX9)
  XMP + L-glutamine + ATP + H2O = GMP + L-glutamate + AMP + diphosphate + 2 H(+) [RHEA:11680]
